Taurine and hypotaurine metabolism - Trichodesmium erythraeum
KEGG pathway ter00430
Organism: Trichodesmium erythraeum (Prokaryotes > Bacteria > Cyanobacteriota > Trichodesmium)
The steps and any description are KEGG's general ones. This genome's genes are matched to them by orthology.
Class: Metabolism > Metabolism of other amino acids

Reactions
Taurine => 5-L-Glutamyl-taurine. (5-L-Glutamyl)-peptide + Taurine <=> Peptide + 5-L-Glutamyl-taurine (R01687, EC 2.3.2.2). Catalysed by gamma-glutamyltranspeptidase / glutathione hydrolase: Tery_0909, Tery_2633.
L-Alanine <=> Pyruvate. L-Alanine + NAD+ + H2O <=> Pyruvate + Ammonia + NADH + H+ (R00396, EC 1.4.1.1). Catalysed by alanine dehydrogenase: Tery_3174.
